Organism: Mus musculus (translated from human by orthology)
Evidence: text mining, prediction, high-throughput screens or automatic expansion of pathway diagrams; not curated as such by hand

Text-mined or predicted regulation:
Transcription factors without a cited paper, each regulates transcription of [this gene product]: Bhlhe22 [ReMap, DoRothEA confidence D]; Esr1, Foxa1, Tfap2c [PAZAR, DoRothEA confidence D]

Target: Tmem210
Identifier: Q9D2F0
Protein name: Transmembrane protein 210